AMP biosynthesis via de novo pathway in Bipolaris zeicola 26-R-13

Class: Purine metabolism. Proteins placed by automatic annotation (unreviewed entries).

Sub-pathway: AMP from IMP
Step 1 of 2: adenylosuccinate synthase (EC 6.3.4.4). Genes: COCCADRAFT_41263 (W6XLS5)
  IMP + L-aspartate + GTP = N(6)-(1,2-dicarboxyethyl)-AMP + GDP + phosphate + 2 H(+) [RHEA:15753]
